DNA replication - Altererythrobacter rubellus
KEGG pathway arue03030
Organism: Altererythrobacter rubellus (Prokaryotes > Bacteria > Alphaproteobacteria > Altererythrobacter)
Projected from a reference pathway through KEGG orthologs, so not all of it need apply to this organism.
Only part of this genome's gene assignments is listed here.
Class: Genetic Information Processing > Replication and repair

[Genes]
* ligA (QQX03_06860): DNA ligase (NAD+) [K01972; EC 6.5.1.2]
* dnaG (QQX03_08205): DNA primase [K02316; EC 2.7.7.101]
* polA (QQX03_03265): DNA polymerase I [K02335; EC 2.7.7.7]
* dnaE (QQX03_07045): DNA polymerase III subunit alpha [K02337; EC 2.7.7.7]
* dnaN (QQX03_06790): DNA polymerase III subunit beta [K02338; EC 2.7.7.7]
* dnaQ (QQX03_01815): DNA polymerase III subunit epsilon [K02342; EC 2.7.7.7]
* ssb (QQX03_10945): single-strand DNA-binding protein [K03111]
* rnhA (QQX03_10225): ribonuclease HI [K03469; EC 3.1.26.4]
* QQX03_06055: ribonuclease HII [K03470; EC 3.1.26.4]
